L-methionine biosynthesis via de novo pathway in Streptococcus macacae NCTC 11558

Class: Amino-acid biosynthesis. Proteins placed by automatic annotation (unreviewed entries).

Sub-pathway: L-homoserine from L-aspartate
Step 1 of 3: aspartate kinase (EC 2.7.2.4). Genes: STRMA_0105 (G5JY45)
  L-aspartate + ATP = 4-phospho-L-aspartate + ADP [RHEA:23776]
Step 2 of 3: aspartate-semialdehyde dehydrogenase (EC 1.2.1.11). Genes: asd (STRMA_0617, G5JU76)
  L-aspartate 4-semialdehyde + phosphate + NADP(+) = 4-phospho-L-aspartate + NADPH + H(+) [RHEA:24284]
Step 3 of 3: homoserine dehydrogenase (EC 1.1.1.3). Genes: STRMA_0602 (G5JU61)
  L-homoserine + NADP(+) = L-aspartate 4-semialdehyde + NADPH + H(+) [RHEA:15761]

Sub-pathway: L-methionine from L-homocysteine (MetE route)
Step 1 of 1: 5-methyltetrahydropteroyltriglutamate--homocysteine S-methyltransferase (EC 2.1.1.14). Genes: metE (STRMA_0536, G5JTZ6)
  5-methyltetrahydropteroyltri-L-glutamate + L-homocysteine = tetrahydropteroyltri-L-glutamate + L-methionine [RHEA:21196]

Sub-pathway: O-acetyl-L-homoserine from L-homoserine
Step 1 of 1: homoserine O-acetyltransferase (EC 2.3.1.31). Genes: metA (STRMA_0897, G5JVP1)
  L-homoserine + acetyl-CoA = O-acetyl-L-homoserine + CoA [RHEA:13701]
